Pathway: Pentose and glucuronate interconversions - Solanum verrucosum
KEGG pathway sver00040
Organism: Solanum verrucosum (Eukaryotes > Plants > Eudicots > Nightshade family)
Genes are placed on KEGG's reference pathway by orthology. The organism may not use every step.
Only part of this genome's gene assignments is listed here.
Class: Metabolism > Carbohydrate metabolism

UDP-GlcA biosynthesis, myo-inositol => GlcA => UDP-GlcA (module M00994, complete in this genome):
1) myo-Inositol => D-Glucuronate. myo-Inositol + Oxygen <=> D-Glucuronate + H2O (R01184, EC 1.13.99.1). Catalysed by inositol oxygenase: 125829948.
2) D-Glucuronate <=> D-Glucuronate 1-phosphate. ATP + D-Glucuronate <=> ADP + D-Glucuronate 1-phosphate (R01476, EC 2.7.1.43). Catalysed by glucuronokinase: 125811038.
3) D-Glucuronate 1-phosphate <=> UDP-glucuronate. UTP + D-Glucuronate 1-phosphate <=> Diphosphate + UDP-glucuronate (R01381, EC 2.7.7.64). Catalysed by UDP-sugar pyrophosphorylase: 125834091.

Pectin degradation (module M00081, partly present):
1) Pectin => Pectate. Pectin + n H2O <=> n Methanol + Pectate (R02362, EC 3.1.1.11). Catalysed by pectinesterase: 125810550, 125840968.
2) Pectate => Digalacturonate. Pectate + H2O <=> Digalacturonate + Pectate (R02360, EC 3.2.1.15). Catalysed by polygalacturonase: 125811665, 125836694.
3) Digalacturonate => D-Galacturonate. Reaction R07413.

Further reactions:
  Xylitol <=> D-Xylulose. Xylitol + NAD+ <=> D-Xylulose + NADH + H+ (R01896, EC 1.1.1.14). Catalysed by L-iditol 2-dehydrogenase: 125837444.
  D-Glucose 1-phosphate => UDP-glucose. UTP + D-Glucose 1-phosphate <=> Diphosphate + UDP-glucose (R00289, EC 2.7.7.64). Catalysed by UDP-sugar pyrophosphorylase: 125834091.
  Pectate => D-Galacturonate. Pectate + H2O <=> D-Galacturonate + Pectate (R01982, EC 3.2.1.15). Catalysed by polygalacturonase: 125811665, 125836694.
  Pectate => 4-(4-Deoxy-alpha-D-gluc-4-enuronosyl)-D-galacturonate. Pectate <=> 4-(4-Deoxy-alpha-D-gluc-4-enuronosyl)-D-galacturonate + Pectate (R02361, EC 4.2.2.2). Catalysed by pectate lyase: 125826244, 125835317, 125837025.
  D-Ribulose <=> D-Ribulose 5-phosphate. ATP + D-Ribulose <=> ADP + D-Ribulose 5-phosphate (R01526, EC 2.7.1.47). Catalysed by D-ribulokinase: 125824485; D-ribulokinase: 125840699.

Modules complete in this genome:
  UDP-GlcA biosynthesis, myo-inositol => GlcA => UDP-GlcA (M00994)
